A KEGG organism pathway
Organism: Sphingobium xenophagum (Prokaryotes > Bacteria > Alphaproteobacteria > Sphingobium)
Derived from the reference map by orthology, which does not show that the pathway is active here.

## Reactions
Daidzin => Daidzein. Daidzin + H2O <=> Daidzein + beta-D-Glucose (R13051, EC 3.2.1.21). Catalysed by beta-glucosidase: CJD35_07975.
Genistin => Genistein. Genistin + H2O <=> Genistein + beta-D-Glucose (R13052, EC 3.2.1.21). Catalysed by beta-glucosidase: CJD35_07975.
Isoquercitrin => Quercetin. Isoquercitrin + H2O <=> Quercetin + beta-D-Glucose (R13065, EC 3.2.1.21). Catalysed by beta-glucosidase: CJD35_07975.
Naringenin 7-O-beta-D-glucoside => Naringenin. Naringenin 7-O-beta-D-glucoside + H2O <=> Naringenin + beta-D-Glucose (R13081, EC 3.2.1.21). Catalysed by beta-glucosidase: CJD35_07975.

This pathway is Degradation of flavonoids - Sphingobium xenophagum.
KEGG pathway shyd00946
Class: Metabolism > Biosynthesis of other secondary metabolites

Flavonoids are polyphenolic compounds with the C6-C3-C6 skeleton structure. Natural flavonoids, including their O-glycoside and C-glycoside forms, are synthesized as plant secondary metabolites and thus ubiquitously found in foods of plant origin. Because of the potential health benefits of dietary flavonoids, there has been much interest in characterizing the involvement of gut microbiome and identifying key metabolites and their interactions. For example, equol metabolized from soy products is known to have estrogenic activity.
